Phosphatidylethanolamine biosynthesis in Legionella fallonii LLAP-10

Class: Phospholipid metabolism. Proteins placed by automatic annotation (unreviewed entries).

Sub-pathway: phosphatidylethanolamine from CDP-diacylglycerol
Step 2 of 2: phosphatidylserine decarboxylase (EC 4.1.1.65). Genes: psd (LFA_3746, A0A098GAL8)
  a 1,2-diacyl-sn-glycero-3-phospho-L-serine + H(+) = a 1,2-diacyl-sn-glycero-3-phosphoethanolamine + CO2 [RHEA:20828]
